A KEGG organism pathway
Organism: Thiocapsa bogorovii (Prokaryotes > Bacteria > other Gammaproteobacteria > Thiocapsa)
Projected from a reference pathway through KEGG orthologs, so not all of it need apply to this organism.

Reactions
  1-Acyl-sn-glycerol 3-phosphate => Phosphatidate. Phosphatidate + CoA <=> 1-Acyl-sn-glycerol 3-phosphate + Acyl-CoA (R02241, EC 2.3.1.51). Catalysed by 1-acyl-sn-glycerol-3-phosphate acyltransferase: LT988_12775, LT988_20295.
  Glycerol => sn-Glycerol 3-phosphate. ATP + Glycerol <=> ADP + sn-Glycerol 3-phosphate (R00847, EC 2.7.1.30). Catalysed by glycerol kinase: glpK (LT988_15620).
  Acyl phosphate + sn-Glycerol 3-phosphate => 1-Acyl-sn-glycerol 3-phosphate. Acyl phosphate + sn-Glycerol 3-phosphate <=> 1-Acyl-sn-glycerol 3-phosphate + Orthophosphate (R12241, EC 2.3.1.275). Catalysed by acyl phosphate:glycerol-3-phosphate acyltransferase: plsY (LT988_03695).
  1,2-Diacyl-sn-glycerol => Phosphatidate. ATP + 1,2-Diacyl-sn-glycerol <=> ADP + Phosphatidate (R02240, EC 2.7.1.107). Catalysed by diacylglycerol kinase (ATP): LT988_14845.
  1,2-Diacyl-sn-glycerol => 1,2-Diacyl-3-alpha-D-glucosyl-sn-glycerol. UDP-glucose + 1,2-Diacyl-sn-glycerol <=> UDP + 1,2-Diacyl-3-alpha-D-glucosyl-sn-glycerol (R10850, EC 2.4.1.337). Catalysed by 1,2-diacylglycerol 3-alpha-glucosyltransferase: LT988_09675.
  D-Glycerate => 2-Phospho-D-glycerate. D-Glycerate + ATP <=> 2-Phospho-D-glycerate + ADP (R08572, EC 2.7.1.165). Catalysed by glycerate 2-kinase: LT988_03025.
  Acyl-[acyl-carrier protein] => Acyl phosphate. Acyl-[acyl-carrier protein] + Orthophosphate <=> Acyl phosphate + Acyl-carrier protein (R12240, EC 2.3.1.274). Catalysed by phosphate acyltransferase: plsX (LT988_23650).

Name of this pathway: Glycerolipid metabolism - Thiocapsa bogorovii
KEGG pathway tbog00561
Class: Metabolism > Lipid metabolism
